Organism: Mycobacterium uberis. Proteins placed by automatic annotation (unreviewed entries).

Sub-pathway: isocitrate from oxaloacetate
Step 1 of 2: citrate synthase (unknown stereospecificity) (EC 2.3.3.16); citrate (Si)-synthase (EC 2.3.3.1). Genes: MUBE_07375 (A0A3E1HH43)
  oxaloacetate + acetyl-CoA + H2O = citrate + CoA + H(+) [RHEA:16845]
Step 2 of 2: aconitate hydratase (EC 4.2.1.3); 2-methylisocitrate dehydratase (EC 4.2.1.99). Genes: acnA (MUBE_07800, A0A3E1HGZ3)
  citrate = D-threo-isocitrate [RHEA:10336]
  (2S,3R)-3-hydroxybutane-1,2,3-tricarboxylate = 2-methyl-cis-aconitate + H2O [RHEA:17941]

Sub-pathway: succinyl-CoA from 2-oxoglutarate (dehydrogenase route)
Step 1 of 1: dihydrolipoyllysine-residue succinyltransferase (EC 2.3.1.61); oxoglutarate dehydrogenase (succinyl-transferring) (EC 1.2.4.2); 2-hydroxy-3-oxoadipate synthase (EC 2.2.1.5); 2-oxoglutarate decarboxylase (EC 4.1.1.71). Genes: kgd (MUBE_02835, A0A3E1HKI2)
  N(6)-[(R)-dihydrolipoyl]-L-lysyl-[protein] + succinyl-CoA = N(6)-[(R)-S(8)-succinyldihydrolipoyl]-L-lysyl-[protein] + CoA [RHEA:15213]
  N(6)-[(R)-lipoyl]-L-lysyl-[protein] + 2-oxoglutarate + H(+) = N(6)-[(R)-S(8)-succinyldihydrolipoyl]-L-lysyl-[protein] + CO2 [RHEA:12188]
  glyoxylate + 2-oxoglutarate + H(+) = 2-hydroxy-3-oxoadipate + CO2 [RHEA:14341]
  2-oxoglutarate + H(+) = succinate semialdehyde + CO2 [RHEA:10524]

Sub-pathway: succinate from succinyl-CoA (ligase route)
Step 1 of 1: succinate--CoA ligase (ADP-forming) (EC 6.2.1.5); succinate--CoA ligase (GDP-forming) (EC 6.2.1.4). Genes: sucC (MUBE_07610, A0A3E1HH54), sucD (MUBE_07615, A0A3E1HH95)
  succinate + ATP + CoA = succinyl-CoA + ADP + phosphate [RHEA:17661]
  GTP + succinate + CoA = succinyl-CoA + GDP + phosphate [RHEA:22120]

Sub-pathway: fumarate from succinate (eukaryal route)
Step 1 of 1: succinate dehydrogenase (EC 1.3.5.1). Genes: MUBE_10490 (A0A3E1HFM5)
  a quinone + succinate = fumarate + a quinol [RHEA:40523]

Sub-pathway: (S)-malate from fumarate
Step 1 of 1: fumarate hydratase (EC 4.2.1.2). Genes: aspA (MUBE_13820, A0A3E1HCX9)
  (S)-malate = fumarate + H2O [RHEA:12460]

Pathway: tricarboxylic acid cycle (carbohydrate metabolism) in Mycobacterium uberis.
